G1 phase

Organism: Oryza rufipogon
Source: Plant Reactome R-ORU-9640760

Inferred computationally, by protein orthology, from the curated rice pathway; names of forms and residue numbers follow that pathway's proteins.

Part of: Mitosis

Steps (the source gives no order; links and order are inferred where one step's product is used by another):

Step 1. Formation of partially active CDKA:CycD complex
Reaction: ORUFI02G01780 + CycD → CDKA:CycD
Takes place in: nucleoplasm
Where:
  CycD = any of ORUFI09G09280, ORUFI09G00570, ORUFI09G14250, ORUFI08G20380
  CDKA:CycD = complex of ORUFI02G01780, CycD
Leads to: step 2, step 3

Step 2. Formation of active Phospho-CDKA:CycD complex
Reaction: CDKA:CycD + ATP → Phospho-CDKA:CycD + ADP
Takes place in: nucleoplasm
Enzyme or catalyst: CAK:CycH-1, cyclin-dependent protein serine/threonine kinase activity (EC 2.7.11.22)
Where:
  Phospho-CDKA:CycD = complex of CycD, phospho-ORUFI02G01780
  phospho-ORUFI02G01780: with phosphorylated residue
  CAK:CycH-1 = complex of Ghost homologue of CAK, ORUFI03G34790

Step 3. Inactivation of CDKA:CycD complex by binding of CDK inhibitors
Reaction: KRP + CDKA:CycD → CDKA:CycD:KRP
Takes place in: nucleoplasm
Where:
  KRP = any of ORUFI02G35090, ORUFI06G07410, ORUFI11G21120, ORUFI10G13650, ORUFI03G02720
  CDKA:CycD:KRP = complex of KRP, CDKA:CycD

Genes (11): ORUFI02G01780, ORUFI02G35090, ORUFI03G02720, ORUFI03G34790, ORUFI06G07410, ORUFI08G20380, ORUFI09G00570, ORUFI09G09280, ORUFI09G14250, ORUFI10G13650, ORUFI11G21120